Organism: Kroppenstedtia eburnea. Proteins placed by automatic annotation (unreviewed entries).

Sub-pathway: 7,8-dihydroneopterin triphosphate from GTP
Step 1 of 1: GTP cyclohydrolase I (EC 3.5.4.16). Genes: folE (SAMN05421790_101200, A0A1N7IPW3)
  GTP + H2O = 7,8-dihydroneopterin 3'-triphosphate + formate + H(+) [RHEA:17473]

Pathway: 7,8-dihydroneopterin triphosphate biosynthesis (cofactor biosynthesis) in Kroppenstedtia eburnea.
